UMP biosynthesis via de novo pathway in Sutterella wadsworthensis HGA0223

Class: Pyrimidine metabolism. Proteins placed by automatic annotation (unreviewed entries).

Sub-pathway: (S)-dihydroorotate from bicarbonate
Step 1 of 3: carbamoyl-phosphate synthase (glutamine-hydrolyzing) (EC 6.3.5.5); glutaminase (EC 3.5.1.2). Genes: carA (HMPREF1476_00850, S3BL53)
  hydrogencarbonate + L-glutamine + 2 ATP + H2O = carbamoyl phosphate + L-glutamate + 2 ADP + phosphate + 2 H(+) [RHEA:18633]
  L-glutamine + H2O = L-glutamate + NH4(+) [RHEA:15889]
Step 1 of 3: carbamoyl-phosphate synthase (glutamine-hydrolyzing) (EC 6.3.5.5); carbamoyl-phosphate synthase (ammonia) (EC 6.3.4.16). Genes: carB (HMPREF1476_00851, S3BIA7)
  hydrogencarbonate + L-glutamine + 2 ATP + H2O = carbamoyl phosphate + L-glutamate + 2 ADP + phosphate + 2 H(+) [RHEA:18633]
  hydrogencarbonate + NH4(+) + 2 ATP = carbamoyl phosphate + 2 ADP + phosphate + 2 H(+) [RHEA:18029]

Sub-pathway: orotate from (S)-dihydroorotate (quinone route)
Step 1 of 1: dihydroorotate dehydrogenase (quinone) (EC 1.3.5.2). Genes: pyrD (HMPREF1476_00319, S3CKG4)
  (S)-dihydroorotate + a quinone = orotate + a quinol [RHEA:30187]

Sub-pathway: UMP from orotate
Step 1 of 2: orotate phosphoribosyltransferase (EC 2.4.2.10). Genes: pyrE (HMPREF1476_02304, S3B7X6), pyrE (HMPREF1476_01514, S3BXJ4)
  orotidine 5'-phosphate + diphosphate = orotate + 5-phospho-alpha-D-ribose 1-diphosphate [RHEA:10380]
Step 2 of 2: orotidine-5'-phosphate decarboxylase (EC 4.1.1.23). Genes: pyrF (HMPREF1476_00052, S3C7A7)
  orotidine 5'-phosphate + H(+) = UMP + CO2 [RHEA:11596]

Not placed at a step:
Other members. Genes: HMPREF1476_02017 (S3BBM0)
